Organism: Fragaria vesca
Source: MapMan bin assignment (PLAZA 5.0)

Component NdhF (1):
FvH4_c3g00021

MapMan bin: Photosynthesis > photophosphorylation > chlororespiration > NADH dehydrogenase-like (NDH) complex > membrane subcomplex M
Identifier: 1.1.8.1.1
Parent bin: Photosynthesis > photophosphorylation > chlororespiration > NADH dehydrogenase-like (NDH) complex
Child terms with annotated genes: Photosynthesis > photophosphorylation > chlororespiration > NADH dehydrogenase-like (NDH) complex > membrane subcomplex M > component NdhF (1)
